# Terpenoid backbone biosynthesis - Zea mays (maize)
KEGG pathway zma00900
Organism: Zea mays (maize) (Eukaryotes > Plants > Monocots > Grass family)
The steps and any description are KEGG's general ones. This genome's genes are matched to them by orthology.
Class: Metabolism > Metabolism of terpenoids and polyketides

Terpenoids, also known as isoprenoids, are a large class of natural products consisting of isoprene (C5) units. There are two biosynthetic pathways, the mevalonate pathway and the non-mevalonate pathway or the MEP/DOXP pathway, for the terpenoid building blocks: isopentenyl diphosphate (IPP) and dimethylallyl diphosphate (DMAPP). The action of prenyltransferases then generates higher-order building blocks: geranyl diphosphate (GPP), farsenyl diphosphate (FPP), and geranylgeranyl diphosphate (GGPP), which are the precursors of monoterpenoids (C10), sesquiterpenoids (C15), and diterpenoids (C20), respectively. Condensation of these building blocks gives rise to the precursors of sterols (C30) and carotenoids (C40). The MEP/DOXP pathway is absent in higher animals and fungi, but in green plants the MEP/DOXP and mevalonate pathways co-exist in separate cellular compartments. The MEP/DOXP pathway, operating in the plastids, is responsible for the formation of essential oil monoterpenes and linalyl acetate, some sesquiterpenes, diterpenes, and carotenoids and phytol. The mevalonate pathway, operating in the cytosol, gives rise to triterpenes, sterols, and most sesquiterpenes.

C5 isoprenoid biosynthesis, non-mevalonate pathway (module M00096, complete in this genome):
1. D-Glyceraldehyde 3-phosphate + Pyruvate <=> 1-Deoxy-D-xylulose 5-phosphate. Pyruvate + D-Glyceraldehyde 3-phosphate <=> 1-Deoxy-D-xylulose 5-phosphate + CO2 (R05636, EC 2.2.1.7). Catalysed by 1-deoxy-D-xylulose-5-phosphate synthase: 100384006, 606430, 606484.
2. 1-Deoxy-D-xylulose 5-phosphate => 2-C-Methyl-D-erythritol 4-phosphate. 2-C-Methyl-D-erythritol 4-phosphate + NADP+ <=> 1-Deoxy-D-xylulose 5-phosphate + NADPH + H+ (R05688, EC 1.1.1.267). Catalysed by 1-deoxy-D-xylulose-5-phosphate reductoisomerase: 103634738, 542023.
3. 2-C-Methyl-D-erythritol 4-phosphate => 4-(Cytidine 5'-diphospho)-2-C-methyl-D-erythritol. 2-C-Methyl-D-erythritol 4-phosphate + CTP <=> 4-(Cytidine 5'-diphospho)-2-C-methyl-D-erythritol + Diphosphate (R05633, EC 2.7.7.60). Catalysed by 2-C-methyl-D-erythritol 4-phosphate cytidylyltransferase: 100272499, 103636414.
4. 4-(Cytidine 5'-diphospho)-2-C-methyl-D-erythritol => 2-Phospho-4-(cytidine 5'-diphospho)-2-C-methyl-D-erythritol. 4-(Cytidine 5'-diphospho)-2-C-methyl-D-erythritol + ATP <=> 2-Phospho-4-(cytidine 5'-diphospho)-2-C-methyl-D-erythritol + ADP (R05634, EC 2.7.1.148). Catalysed by 4-diphosphocytidyl-2-C-methyl-D-erythritol kinase: 100282760.
5. 2-Phospho-4-(cytidine 5'-diphospho)-2-C-methyl-D-erythritol => 2-C-Methyl-D-erythritol 2,4-cyclodiphosphate. 2-Phospho-4-(cytidine 5'-diphospho)-2-C-methyl-D-erythritol <=> 2-C-Methyl-D-erythritol 2,4-cyclodiphosphate + CMP (R05637, EC 4.6.1.12). Catalysed by 2-C-methyl-D-erythritol 2,4-cyclodiphosphate synthase: 100276918, 100284320.
6. 2-C-Methyl-D-erythritol 2,4-cyclodiphosphate => 1-Hydroxy-2-methyl-2-butenyl 4-diphosphate. 2-C-Methyl-D-erythritol 2,4-cyclodiphosphate + 2 Reduced ferredoxin <=> 1-Hydroxy-2-methyl-2-butenyl 4-diphosphate + H2O + 2 Oxidized ferredoxin (R08689, EC 1.17.7.1). Catalysed by (E)-4-hydroxy-3-methylbut-2-enyl-diphosphate synthase: 542690. Alternatively: 1-Hydroxy-2-methyl-2-butenyl 4-diphosphate + H2O + Oxidized flavodoxin <=> 2-C-Methyl-D-erythritol 2,4-cyclodiphosphate + Reduced flavodoxin (R10859, EC 1.17.7.3). Catalysed by (E)-4-hydroxy-3-methylbut-2-enyl-diphosphate synthase: 542690.
7. 1-Hydroxy-2-methyl-2-butenyl 4-diphosphate => Isopentenyl diphosphate. 1-Hydroxy-2-methyl-2-butenyl 4-diphosphate + 2 Reduced ferredoxin + 2 H+ <=> Isopentenyl diphosphate + 2 Oxidized ferredoxin + H2O (R05884, EC 1.17.7.4). Catalysed by 4-hydroxy-3-methylbut-2-en-1-yl diphosphate reductase: lw1 (100383164).
8. Isopentenyl diphosphate <=> Dimethylallyl diphosphate (R01123, EC 5.3.3.2). Catalysed by isopentenyl-diphosphate Delta-isomerase: 100502421, 103630362, 541901.

C5 isoprenoid biosynthesis, mevalonate pathway (module M00095, complete in this genome):
1. Acetyl-CoA <=> Acetoacetyl-CoA. 2 Acetyl-CoA <=> CoA + Acetoacetyl-CoA (R00238, EC 2.3.1.9). Catalysed by acetyl-CoA C-acetyltransferase: 100274017, 100282283, 101202696, 103640265.
2. Acetoacetyl-CoA + Acetyl-CoA => (S)-3-Hydroxy-3-methylglutaryl-CoA. (S)-3-Hydroxy-3-methylglutaryl-CoA + CoA <=> Acetyl-CoA + H2O + Acetoacetyl-CoA (R01978, EC 2.3.3.10). Catalysed by hydroxymethylglutaryl-CoA synthase: 100272824, 100285783, 100384769, 103647599.
3. (S)-3-Hydroxy-3-methylglutaryl-CoA => (R)-Mevalonate. (R)-Mevalonate + CoA + 2 NADP+ <=> (S)-3-Hydroxy-3-methylglutaryl-CoA + 2 NADPH + 2 H+ (R02082, EC 1.1.1.34). Catalysed by hydroxymethylglutaryl-CoA reductase (NADPH): 100191922, 100280335, 100383280, 103627645.
4. (R)-Mevalonate => (R)-5-Phosphomevalonate. ATP + (R)-Mevalonate <=> ADP + (R)-5-Phosphomevalonate (R02245, EC 2.7.1.36). Catalysed by mevalonate kinase: 100279817, 100384063.
5. (R)-5-Phosphomevalonate => (R)-5-Diphosphomevalonate. ATP + (R)-5-Phosphomevalonate <=> ADP + (R)-5-Diphosphomevalonate (R03245, EC 2.7.4.2). Catalysed by phosphomevalonate kinase: 100282968, 101060998.
6. (R)-5-Diphosphomevalonate => Isopentenyl diphosphate. ATP + (R)-5-Diphosphomevalonate <=> ADP + Orthophosphate + Isopentenyl diphosphate + CO2 (R01121, EC 4.1.1.33). Catalysed by diphosphomevalonate decarboxylase: 100282878, 103643980.
7. Isopentenyl diphosphate <=> Dimethylallyl diphosphate. Reaction R01123 (100502421, 103630362, 541901), as in step 8 of module M00096.

C10-C20 isoprenoid biosynthesis, bacteria (module M00364, complete in this genome):
1. Dimethylallyl diphosphate + Isopentenyl diphosphate => Geranyl diphosphate. Dimethylallyl diphosphate + Isopentenyl diphosphate <=> Diphosphate + Geranyl diphosphate (R01658, EC 2.5.1.1). Catalysed by farnesyl diphosphate synthase: 100192004, 100273420, 541903; geranylgeranyl diphosphate synthase, type II: 100502523, 100502524, 100502542, 100502545, 103653897; geranyl diphosphate synthase: 100279314, 103626280.
2. Geranyl diphosphate + Isopentenyl diphosphate => trans,trans-Farnesyl diphosphate. Geranyl diphosphate + Isopentenyl diphosphate <=> Diphosphate + trans,trans-Farnesyl diphosphate (R02003, EC 2.5.1.10). Catalysed by farnesyl diphosphate synthase: 100192004, 100273420, 541903; geranylgeranyl diphosphate synthase, type II: 100502523, 100502524, 100502542, 100502545, 103653897.
3. trans,trans-Farnesyl diphosphate + Isopentenyl diphosphate => Geranylgeranyl diphosphate. trans,trans-Farnesyl diphosphate + Isopentenyl diphosphate <=> Diphosphate + Geranylgeranyl diphosphate (R02061, EC 2.5.1.29). Catalysed by geranylgeranyl diphosphate synthase, type II: 100502523, 100502524, 100502542, 100502545, 103653897.

Further reactions:
- Isopentenyl phosphate => Isopentenyl diphosphate. ATP + Isopentenyl phosphate <=> ADP + Isopentenyl diphosphate (R10093, EC 2.7.4.26). Catalysed by isopentenyl phosphate kinase: 100191244, 103652468.
- 1-Hydroxy-2-methyl-2-butenyl 4-diphosphate => Dimethylallyl diphosphate. Dimethylallyl diphosphate + 2 Oxidized ferredoxin + H2O <=> 1-Hydroxy-2-methyl-2-butenyl 4-diphosphate + 2 Reduced ferredoxin + 2 H+ (R08210, EC 1.17.7.4). Catalysed by 4-hydroxy-3-methylbut-2-en-1-yl diphosphate reductase: lw1.
- Geranyl diphosphate => all-trans-Nonaprenyl diphosphate. Geranyl diphosphate + 7 Isopentenyl diphosphate <=> all-trans-Nonaprenyl diphosphate + 7 Diphosphate (R09250, EC 2.5.1.84). Catalysed by all-trans-nonaprenyl-diphosphate synthase: 100191875, 100282721, 103653367.
- trans,trans-Farnesyl diphosphate => ditrans,polycis-Polyprenyl diphosphate. trans,trans-Farnesyl diphosphate + n Isopentenyl diphosphate <=> ditrans,polycis-Polyprenyl diphosphate + n Diphosphate (R05556, EC 2.5.1.87). Catalysed by ditrans,polycis-polyprenyl diphosphate synthase: 100193048, 100276550, 100283522, 100284572, 100285459, 103638008.
- trans,trans-Farnesyl diphosphate => (2E,6E)-Farnesol. trans,trans-Farnesyl diphosphate + H2O <=> (2E,6E)-Farnesol + Diphosphate (R08697, EC 3.1.7.6). Catalysed by acyclic sesquiterpene synthase: 100274033, 541974.
- (2E,6E)-Farnesol => trans,trans-Farnesyl phosphate. (2E,6E)-Farnesol + CTP <=> trans,trans-Farnesyl phosphate + CDP (R09849, EC 2.7.1.216). Catalysed by farnesol kinase: 100191275.
- trans,trans-Farnesyl diphosphate => S-Farnesyl protein. trans,trans-Farnesyl diphosphate + Protein-cysteine <=> S-Farnesyl protein + Diphosphate (R09844, EC 2.5.1.58). Catalysed by protein farnesyltransferase subunit beta: 100272584; protein farnesyltransferase/geranylgeranyltransferase type-1 subunit alpha: 100273635.
- S-Farnesyl protein => Protein C-terminal S-farnesyl-L-cysteine. S-Farnesyl protein + H2O <=> Protein C-terminal S-farnesyl-L-cysteine + Peptide (R09845, EC 3.4.24.84). Catalysed by STE24 endopeptidase: 100192503, 100286144; intramembrane prenyl-peptidase: 100192945.
- Protein C-terminal S-farnesyl-L-cysteine => Protein C-terminal S-farnesyl-L-cysteine methyl ester. S-Adenosyl-L-methionine + Protein C-terminal S-farnesyl-L-cysteine <=> S-Adenosyl-L-homocysteine + Protein C-terminal S-farnesyl-L-cysteine methyl ester (R04496, EC 2.1.1.100). Catalysed by protein-S-isoprenylcysteine O-methyltransferase: 100284671.
- Protein C-terminal S-farnesyl-L-cysteine methyl ester => Protein C-terminal S-farnesyl-L-cysteine. Protein C-terminal S-farnesyl-L-cysteine + Methanol <=> Protein C-terminal S-farnesyl-L-cysteine methyl ester + H2O (R09846, EC 3.1.1.-). Catalysed by prenylcysteine alpha-carboxyl methylesterase: 100193534, 100280207, 103635372, 103655501.
- Farnesylcysteine => 2-trans,6-trans-Farnesal. Farnesylcysteine + Oxygen + H2O <=> 2-trans,6-trans-Farnesal + L-Cysteine + Hydrogen peroxide (R09562, EC 1.8.3.5, 1.8.3.6). Catalysed by prenylcysteine oxidase / farnesylcysteine lyase: 103642227.
- (2E,6E)-Farnesol <=> 2-trans,6-trans-Farnesal. (2E,6E)-Farnesol + NAD+ <=> 2-trans,6-trans-Farnesal + NADH + H+ (R10412, EC 1.1.1.354). Catalysed by NAD+-dependent farnesol dehydrogenase: 100272889.
- Geranylgeranyl diphosphate => Phytyl diphosphate. Geranylgeranyl diphosphate + 3 H+ + 3 NADPH <=> Phytyl diphosphate + 3 NADP+ (R02063, EC 1.3.1.83). Catalysed by geranylgeranyl diphosphate/geranylgeranyl-bacteriochlorophyllide a reductase: 100283007, 103649981.
- Geranylgeranyl diphosphate => all-trans-Nonaprenyl diphosphate. Geranylgeranyl diphosphate + 5 Isopentenyl diphosphate <=> all-trans-Nonaprenyl diphosphate + 5 Diphosphate (R09251, EC 2.5.1.85). Catalysed by all-trans-nonaprenyl-diphosphate synthase: 100191875, 100282721, 103653367.

Compounds on the reference map, across all species:
Pyruvate; Acetyl-CoA; D-Glyceraldehyde 3-phosphate; Isopentenyl diphosphate; Dimethylallyl diphosphate; Acetoacetyl-CoA; Geranyl diphosphate; Geranylgeranyl diphosphate; (S)-3-Hydroxy-3-methylglutaryl-CoA; (R)-Mevalonate; trans,trans-Farnesyl diphosphate; (R)-5-Phosphomevalonate; (2E,6E)-Farnesol; (R)-5-Diphosphomevalonate; all-trans-Hexaprenyl diphosphate; cis-1,4-Polyisoprene; 2-trans,6-trans-Farnesal; all-trans-Nonaprenyl diphosphate; all-trans-Octaprenyl diphosphate; all-trans-Heptaprenyl diphosphate; all-trans-Pentaprenyl diphosphate; Protein C-terminal S-farnesyl-L-cysteine; di-trans,poly-cis-Undecaprenyl diphosphate; Protein C-terminal S-farnesyl-L-cysteine methyl ester; Phytyl diphosphate; ditrans,polycis-Polyprenyl diphosphate; Polyprenol; 2-C-Methyl-D-erythritol 4-phosphate; 4-(Cytidine 5'-diphospho)-2-C-methyl-D-erythritol; 2-Phospho-4-(cytidine 5'-diphospho)-2-C-methyl-D-erythritol; 1-Deoxy-D-xylulose 5-phosphate; 2-C-Methyl-D-erythritol 2,4-cyclodiphosphate; 1-Hydroxy-2-methyl-2-butenyl 4-diphosphate; Isoprene; 2-cis,6-trans-Farnesyl diphosphate; all-trans-Decaprenyl diphosphate; trans,octacis-Decaprenyl diphosphate; Farnesylcysteine; 2-cis,6-cis-Farnesyl diphosphate; tritrans,heptacis-Undecaprenyl diphosphate; trans,polycis-Polyprenyl diphosphate; S-Farnesyl protein; trans,trans-Farnesyl phosphate; Isopentenyl phosphate; (R)-Mevalonate 3-phosphate; (R)-Mevalonate 3,5-bisphosphate; trans-Anhydromevalonate 5-phosphate

Modules complete in this genome:
- C10-C20 isoprenoid biosynthesis, bacteria (M00364)
- C10-C20 isoprenoid biosynthesis, plants (M00366)
- C5 isoprenoid biosynthesis, mevalonate pathway (M00095)
- C5 isoprenoid biosynthesis, non-mevalonate pathway (M00096)

Related pathways:
- Glycolysis / Gluconeogenesis; Steroid biosynthesis; Ubiquinone and other terpenoid-quinone biosynthesis; Cysteine and methionine metabolism; N-Glycan biosynthesis; Monoterpenoid biosynthesis; Diterpenoid biosynthesis; Carotenoid biosynthesis; Zeatin biosynthesis; Sesquiterpenoid and triterpenoid biosynthesis

References:
- Lange BM and Ghassemian M. Genome organization in Arabidopsis thaliana: a survey for genes involved in isoprenoid and chlorophyll metabolism. Plant Mol Biol 51:925-48 (2003) doi:10.1023/A:1023005504702
- Saiki R et al. Characterization of solanesyl and decaprenyl diphosphate synthases in mice and humans. FEBS J 272:5606-22 (2005) doi:10.1111/j.1742-4658.2005.04956.x
- Sato M et al. The yeast RER2 gene, identified by endoplasmic reticulum protein localization mutations, encodes cis-prenyltransferase, a key enzyme in dolichol synthesis. Mol Cell Biol 19:471-83 (1999) PMID:9858571
- Vannice JC et al. Identification in Haloferax volcanii of phosphomevalonate decarboxylase and isopentenyl phosphate kinase as catalysts of the terminal enzyme reactions in an  archaeal alternate mevalonate pathway. J Bacteriol 196:1055-63 (2014) doi:10.1128/JB.01230-13
